Glyoxylate and dicarboxylate metabolism - Ferrimonas balearica
KEGG pathway fbl00630
Organism: Ferrimonas balearica (Prokaryotes > Bacteria > other Gammaproteobacteria > Ferrimonas)
Derived from the reference map by orthology, which does not show that the pathway is active here.
Class: Metabolism > Carbohydrate metabolism

[Glyoxylate cycle (module M00012, complete in this genome)]
(1) Acetyl-CoA + Oxaloacetate <=> Citrate. Citrate + CoA <=> Acetyl-CoA + H2O + Oxaloacetate (R00351, EC 2.3.3.1). Catalysed by citrate synthase: Fbal_2492.
(2) Citrate <=> cis-Aconitate. Citrate <=> cis-Aconitate + H2O (R01325, EC 4.2.1.3). Catalysed by aconitate hydratase 2 / 2-methylisocitrate dehydratase: Fbal_0376.
(3) cis-Aconitate <=> Isocitrate. Isocitrate <=> cis-Aconitate + H2O (R01900, EC 4.2.1.3). Catalysed by aconitate hydratase 2 / 2-methylisocitrate dehydratase: Fbal_0376.
(4) Isocitrate => Glyoxylate. Isocitrate <=> Succinate + Glyoxylate (R00479, EC 4.1.3.1). Catalysed by isocitrate/methylisocitrate lyase: Fbal_2784.
(5) Acetyl-CoA + Glyoxylate <=> (S)-Malate. (S)-Malate + CoA <=> Acetyl-CoA + H2O + Glyoxylate (R00472, EC 2.3.3.9). Catalysed by malate synthase: Fbal_2785.
(6) (S)-Malate <=> Oxaloacetate. (S)-Malate + NAD+ <=> Oxaloacetate + NADH + H+ (R00342, EC 1.1.1.37). Catalysed by malate dehydrogenase: Fbal_3374.

[Photorespiration (module M00532, partly present)]
(1) D-Ribulose 1,5-bisphosphate => 2-Phosphoglycolate + 3-Phospho-D-glycerate. Reaction R03140. No gene is listed for this step.
(2) 2-Phosphoglycolate => Glycolate. 2-Phosphoglycolate + H2O <=> Glycolate + Orthophosphate (R01334, EC 3.1.3.18). Catalysed by phosphoglycolate phosphatase: Fbal_0329, Fbal_1389, Fbal_0394.
(3) Glycolate + Oxygen <=> Glyoxylate + Hydrogen peroxide. Reaction R00475. No gene is listed for this step.
(4) Hydrogen peroxide => Oxygen. 2 Hydrogen peroxide <=> Oxygen + 2 H2O (R00009, EC 1.11.1.6). Catalysed by catalase: Fbal_0644.
(5) From the product of step 3: Glyoxylate + L-Glutamate => 2-Oxoglutarate + Glycine. Glycine + 2-Oxoglutarate <=> Glyoxylate + L-Glutamate (R00372, EC 2.6.1.44). Catalysed by alanine-glyoxylate transaminase / serine-glyoxylate transaminase / serine-pyruvate transaminase: Fbal_3643.
Alternative to step 5: Glyoxylate => Glycine. L-Alanine + Glyoxylate <=> Pyruvate + Glycine (R00369, EC 2.6.1.44). Catalysed by alanine-glyoxylate transaminase / serine-glyoxylate transaminase / serine-pyruvate transaminase: Fbal_3643.
(6) Glycine => L-Serine. 5,10-Methylenetetrahydrofolate + Glycine + H2O <=> Tetrahydrofolate + L-Serine (R00945, EC 2.1.2.1). Catalysed by glycine hydroxymethyltransferase: Fbal_0829.
(7) L-Serine + Glyoxylate <=> Hydroxypyruvate + Glycine (R00588, EC 2.6.1.45). Catalysed by alanine-glyoxylate transaminase / serine-glyoxylate transaminase / serine-pyruvate transaminase: Fbal_3643.
(8) Hydroxypyruvate => D-Glycerate. D-Glycerate + NAD+ <=> Hydroxypyruvate + NADH + H+ (R01388, EC 1.1.1.29). Catalysed by glycerate dehydrogenase: Fbal_3352.
(9) D-Glycerate => 3-Phospho-D-glycerate. Reaction R01514. No gene is listed for this step.
(10) From the product of step 7: Glycine => Ammonia. Glycine + Tetrahydrofolate + NAD+ <=> 5,10-Methylenetetrahydrofolate + Ammonia + CO2 + NADH + H+ (R01221, EC 1.4.1.27). Catalysed by glycine cleavage system P protein (glycine dehydrogenase): Fbal_0632; dihydrolipoyl dehydrogenase: Fbal_0372; glycine cleavage system T protein (aminomethyltransferase): Fbal_0630; glycine cleavage system H protein: Fbal_0631.

[Further reactions]
Acetyl-CoA => Acetoacetyl-CoA. 2 Acetyl-CoA <=> CoA + Acetoacetyl-CoA (R00238, EC 2.3.1.9). Catalysed by acetyl-CoA C-acetyltransferase: Fbal_1018.
Acetoacetyl-CoA => (R)-3-Hydroxybutanoyl-CoA. (R)-3-Hydroxybutanoyl-CoA + NADP+ <=> Acetoacetyl-CoA + NADPH + H+ (R01977, EC 1.1.1.36). Catalysed by acetoacetyl-CoA reductase: Fbal_3526.
Formate <=> CO2. Formate + NAD+ <=> H+ + CO2 + NADH (R00519, EC 1.17.1.9). Catalysed by formate dehydrogenase major subunit: Fbal_1794, Fbal_3582, Fbal_3586, Fbal_3590; formate dehydrogenase iron-sulfur subunit: Fbal_3581, Fbal_3585, Fbal_3589; formate dehydrogenase subunit gamma: Fbal_3584, Fbal_2053, Fbal_1499, Fbal_3580, Fbal_3588.
Glycolate <=> Glyoxylate. Glycolate + NAD+ <=> Glyoxylate + NADH + H+ (R00717, EC 1.1.1.29). Catalysed by glycerate dehydrogenase: Fbal_3352.
L-Glutamate => L-Glutamine. ATP + L-Glutamate + Ammonia <=> ADP + Orthophosphate + L-Glutamine (R00253, EC 6.3.1.2). Catalysed by glutamine synthetase: Fbal_0091, Fbal_1136, Fbal_1137.
D-Glycerate => 2-Phospho-D-glycerate. D-Glycerate + ATP <=> 2-Phospho-D-glycerate + ADP (R08572, EC 2.7.1.165). Catalysed by glycerate 2-kinase: Fbal_1354.
Acetate => Acetyl-CoA. ATP + Acetate + CoA <=> AMP + Diphosphate + Acetyl-CoA (R00235, EC 6.2.1.1). Catalysed by acetyl-CoA synthetase: Fbal_1642.
4-Hydroxy-2-oxoglutarate <=> Pyruvate + Glyoxylate (R00470, EC 4.1.3.42). Catalysed by 2-dehydro-3-deoxyphosphogluconate aldolase / (4S)-4-hydroxy-2-oxoglutarate aldolase: Fbal_1962.

[Compounds on the reference map, across all species]
Oxygen; CO2; Ammonia; Pyruvate; Acetyl-CoA; L-Glutamate; 2-Oxoglutarate; Hydrogen peroxide; Acetate; Oxaloacetate; Glycine; Succinate; Glyoxylate; Formate; L-Glutamine; L-Serine; Succinyl-CoA; Propanoyl-CoA; Glycerone phosphate; Butanoyl-CoA; (S)-Malate; Citrate; Glycolate; Hydroxypyruvate; 3-Phospho-D-glycerate; Oxalate; D-Glycerate; Glycolaldehyde; Isocitrate; Oxalyl-CoA; Acetoacetyl-CoA; cis-Aconitate; meso-Tartaric acid; 2-Phospho-D-glycerate; (S)-Methylmalonyl-CoA; Formyl-CoA; Crotonoyl-CoA; Pentanoyl-CoA; (R,R)-Tartaric acid; Dihydroxyfumarate; 2-Phosphoglycolate; 4-Hydroxy-2-oxoglutarate; 2-Hydroxy-3-oxopropanoate; D-Ribulose 1,5-bisphosphate; (R)-Methylmalonyl-CoA; Ethylene glycol; Mesaconate; 3-Ethylmalate; 3-Oxalomalate; 3-Propylmalate; Formyl phosphate; 2-Hydroxy-3-oxoadipate; 2-Hydroxy-3-oxosuccinate; trans-2,3-Epoxysuccinate; (R)-3-Hydroxybutanoyl-CoA; L-threo-3-Methylaspartate; L-Malyl-CoA; L-erythro-3-Methylmalyl-CoA; 2-Methylfumaryl-CoA; N-Formylderivatives; (2S)-Ethylmalonyl-CoA; (2S)-Methylsuccinyl-CoA; (2R)-Ethylmalonyl-CoA; D-Ribulose 1-phosphate

[Modules complete in this genome]
Glyoxylate cycle (M00012)
Glycine cleavage system (M00621)

[Related pathways]
Glycolysis / Gluconeogenesis; Citrate cycle (TCA cycle); Pentose phosphate pathway; Ascorbate and aldarate metabolism; Fatty acid degradation; Purine metabolism; Alanine, aspartate and glutamate metabolism; Glycine, serine and threonine metabolism; Pyruvate metabolism; Vitamin B6 metabolism; Nitrogen metabolism
